Protein homeostasis > protein quality control > mitochondrial Hsp70 chaperone system
Brachypodium distachyon, MapMan bin assignment (PLAZA 5.0)

Identifier: 19.1.3
Parent bin: Protein homeostasis > protein quality control
Child terms with annotated genes: Protein homeostasis > protein quality control > mitochondrial Hsp70 chaperone system > chaperone (mtHsc70) (3); Protein homeostasis > protein quality control > mitochondrial Hsp70 chaperone system > co-chaperone (Hsp40) (3); Protein homeostasis > protein quality control > mitochondrial Hsp70 chaperone system > nucleotide exchange factor (MGE) (2)

Protein homeostasis > protein quality control > mitochondrial Hsp70 chaperone system > chaperone (mtHsc70) (3):
LOC100824568, LOC100827114, LOC100823475

Protein homeostasis > protein quality control > mitochondrial Hsp70 chaperone system > co-chaperone (Hsp40) (3):
- LOC100828333 (chaperone protein dnaJ GFA2, mitochondrial)
- LOC100844350 (chaperone protein dnaJ 1, mitochondrial)
- LOC100824547 (chaperone protein dnaJ GFA2, mitochondrial)

Protein homeostasis > protein quality control > mitochondrial Hsp70 chaperone system > nucleotide exchange factor (MGE) (2):
LOC100831589 LOC100836052
